CDP-diacylglycerol biosynthesis in Metabacillus harenarius

Class: Phospholipid metabolism. Proteins placed by automatic annotation (unreviewed entries).

Sub-pathway: CDP-diacylglycerol from sn-glycerol 3-phosphate
Step 3 of 3: phosphatidate cytidylyltransferase (EC 2.7.7.41). Genes: A9C19_10940 (A0A1L3MSD1)
  a 1,2-diacyl-sn-glycero-3-phosphate + CTP + H(+) = a CDP-1,2-diacyl-sn-glycerol + diphosphate [RHEA:16229]
